FMN biosynthesis in Kitasatospora griseola

Class: Cofactor biosynthesis. Proteins placed by automatic annotation (unreviewed entries).

Sub-pathway: FMN from riboflavin (ATP route)
Step 1 of 1: riboflavin kinase (EC 2.7.1.26); FAD synthase (EC 2.7.7.2). Genes: TR51_07940 (A0A0D0NC93)
  riboflavin + ATP = FMN + ADP + H(+) [RHEA:14357]
  FMN + ATP + H(+) = FAD + diphosphate [RHEA:17237]
